Ether lipid metabolism - Cydia strobilella (spruce-seed moth)
KEGG pathway cstb00565
Organism: Cydia strobilella (spruce-seed moth) (Eukaryotes > Animals > Insects > Lepidoptera)
The steps and any description are KEGG's general ones. This genome's genes are matched to them by orthology.
Class: Metabolism > Lipid metabolism

[Reactions]
- 1-(1-Alkenyl)-sn-glycero-3-phosphocholine => sn-Glycero-3-phosphocholine. 1-(1-Alkenyl)-sn-glycero-3-phosphocholine + H2O <=> Aldehyde + sn-Glycero-3-phosphocholine (R02745, EC 3.3.2.2). Catalysed by alkenylglycerophosphocholine hydrolase: 134747319.
- sn-Glycero-3-phosphoethanolamine => 1-(1-Alkenyl)-sn-glycero-3-phosphoethanolamine. 1-(1-Alkenyl)-sn-glycero-3-phosphoethanolamine + H2O <=> Aldehyde + sn-Glycero-3-phosphoethanolamine (R03415, EC 3.3.2.2). Catalysed by alkenylglycerophosphocholine hydrolase: 134747319.
- O-1-Alk-1-enyl-2-acyl-sn-glycero-3-phosphoethanolamine => 1-(1-Alkenyl)-sn-glycero-3-phosphoethanolamine. O-1-Alk-1-enyl-2-acyl-sn-glycero-3-phosphoethanolamine + H2O <=> 1-(1-Alkenyl)-sn-glycero-3-phosphoethanolamine + Carboxylate (R07379, EC 3.1.1.4). Catalysed by secretory phospholipase A2: GXIVsPLA2 (134746611), 134746837, 134750413, 134752300, 134755371; phospholipase B1, membrane-associated: 134743478; calcium-independent phospholipase A2: 134745656, iPLA2-VIA (134745657).
- O-1-Alk-1-enyl-2-acyl-sn-glycero-3-phosphoethanolamine <=> 1-Alkenyl-2-acylglycerol. O-1-Alk-1-enyl-2-acyl-sn-glycero-3-phosphoethanolamine + CMP <=> 1-Alkenyl-2-acylglycerol + CDP-ethanolamine (R07384, EC 2.7.8.1). Catalysed by ethanolaminephosphotransferase: 134747718, 134750856, 134751157; choline/ethanolamine phosphotransferase: bbc (134741526).
- O-1-Alk-1-enyl-2-acyl-sn-glycero-3-phosphoethanolamine => 2-Acyl-1-(1-alkenyl)-sn-glycero-3-phosphate. O-1-Alk-1-enyl-2-acyl-sn-glycero-3-phosphoethanolamine + H2O <=> 2-Acyl-1-(1-alkenyl)-sn-glycero-3-phosphate + Ethanolamine (R07385, EC 3.1.4.4). Catalysed by phospholipase D1/2: Pld (134741390); phospholipase D3/4: 134744579.
- 1-Alkyl-2-acetyl-sn-glycerol => 2-Acetyl-1-alkyl-sn-glycero-3-phosphocholine. CDP-choline + 1-Alkyl-2-acetyl-sn-glycerol <=> CMP + 2-Acetyl-1-alkyl-sn-glycero-3-phosphocholine (R04321, EC 2.7.8.2). Catalysed by choline/ethanolamine phosphotransferase: bbc.
- 2-Acetyl-1-alkyl-sn-glycero-3-phosphocholine => 1-Organyl-2-lyso-sn-glycero-3-phosphocholine. 2-Acetyl-1-alkyl-sn-glycero-3-phosphocholine + H2O <=> 1-Organyl-2-lyso-sn-glycero-3-phosphocholine + Acetate (R04452, EC 3.1.1.47). Catalysed by platelet-activating factor acetylhydrolase IB subunit alpha: Lis-1 (134746193); platelet-activating factor acetylhydrolase IB subunit beta/gamma: Paf-AHalpha (134740664).
- 1-Organyl-2-lyso-sn-glycero-3-phosphocholine => 2-Acetyl-1-alkyl-sn-glycero-3-phosphocholine. Acetyl-CoA + 1-Organyl-2-lyso-sn-glycero-3-phosphocholine <=> CoA + 2-Acetyl-1-alkyl-sn-glycero-3-phosphocholine (R03437, EC 2.3.1.67). Catalysed by lysophosphatidylcholine acyltransferase / lyso-PAF acetyltransferase: LPCAT (134745623).
- 1-Organyl-2-lyso-sn-glycero-3-phosphocholine => 1-Radyl-2-acyl-sn-glycero-3-phosphocholine. Acyl-CoA + 1-Organyl-2-lyso-sn-glycero-3-phosphocholine <=> CoA + 1-Radyl-2-acyl-sn-glycero-3-phosphocholine (R03438, EC 2.3.1.23). Catalysed by lysophosphatidylcholine acyltransferase / lyso-PAF acetyltransferase: LPCAT.
- 1-Radyl-2-acyl-sn-glycero-3-phosphocholine => 1-Organyl-2-lyso-sn-glycero-3-phosphocholine. 1-Radyl-2-acyl-sn-glycero-3-phosphocholine + H2O <=> 1-Organyl-2-lyso-sn-glycero-3-phosphocholine + Carboxylate (R07387, EC 3.1.1.4). Catalysed by secretory phospholipase A2: GXIVsPLA2, 134746837, 134750413, 134752300, 134755371; phospholipase B1, membrane-associated: 134743478; calcium-independent phospholipase A2: 134745656, iPLA2-VIA.
- 2-Acyl-1-alkyl-sn-glycero-3-phosphate => 1-Alkyl-2-acylglycerol. 2-Acyl-1-alkyl-sn-glycero-3-phosphate + H2O <=> 1-Alkyl-2-acylglycerol + Orthophosphate (R04162, EC 3.1.3.4). Catalysed by phospholipid phosphatase: 134749271, 134749334, 134749391, 134749431, 134749434, 134749601, 134749602.
- 1-Alkyl-2-acylglycerol => 1-Alkyl-2-acylglycerophosphoethanolamine. CDP-ethanolamine + 1-Alkyl-2-acylglycerol <=> CMP + 1-Alkyl-2-acylglycerophosphoethanolamine (R06364, EC 2.7.8.1). Catalysed by ethanolaminephosphotransferase: 134747718, 134750856, 134751157; choline/ethanolamine phosphotransferase: bbc.
- 1-Alkyl-2-acylglycerophosphoethanolamine => O-1-Alk-1-enyl-2-acyl-sn-glycero-3-phosphoethanolamine. 1-Alkyl-2-acylglycerophosphoethanolamine + 2 Ferrocytochrome b5 + Oxygen + 2 H+ <=> O-1-Alk-1-enyl-2-acyl-sn-glycero-3-phosphoethanolamine + 2 Ferricytochrome b5 + 2 H2O (R04571, EC 1.14.19.77). Catalysed by plasmanylethanolamine desaturase: Kua (134740604).
- 1-Alkyl-2-acylglycerol => 1-Radyl-2-acyl-sn-glycero-3-phosphocholine. 1-Alkyl-2-acylglycerol + CDP-choline <=> 1-Radyl-2-acyl-sn-glycero-3-phosphocholine + CMP (R07389, EC 2.7.8.2). Catalysed by choline/ethanolamine phosphotransferase: bbc.
- Acylglycerone phosphate => O-Alkylglycerone phosphate. Acylglycerone phosphate + Long-chain alcohol <=> O-Alkylglycerone phosphate + Long-chain acid anion (R04311, EC 2.5.1.26). Catalysed by alkyldihydroxyacetonephosphate synthase: Agps (134744389).
